Lipoprotein biosynthesis (N-acyl transfer) in Psychrobacter piechaudii

Class: Protein modification. Proteins placed by automatic annotation (unreviewed entries).

Member: apolipoprotein N-acyltransferase (EC 2.3.1.269). Genes: lnt_1 (A1232T_00167, A0A1R4GBW7), lnt_2 (A1232T_01881, A0A1R4GWV2)
  N-terminal S-1,2-diacyl-sn-glyceryl-L-cysteinyl-[lipoprotein] + a glycerophospholipid = N-acyl-S-1,2-diacyl-sn-glyceryl-L-cysteinyl-[lipoprotein] + a 2-acyl-sn-glycero-3-phospholipid + H(+) [RHEA:48228]
